Organism: Prunus persica
Source: PpersicaCyc enzyme list, placed on PMN pathways by enzyme name (computationally predicted pathway/genome database)

Reaction steps:
1. a phytochelatin + glutathione => a phytochelatin + glycine (EC 2.3.2.15)
   enzyme: phytochelatin synthase, encoded by Prupe.6G176700, Prupe.8G219800, Prupe.7G216500, Prupe.8G219900

Genes (4): Prupe.6G176700, Prupe.8G219800, Prupe.7G216500, Prupe.8G219900

The pathway described above is: phytochelatins biosynthesis

Identifier: PWY-6745
Synonyms: biosynthesis of heavy metal-binding ligands
Pathway class: Detoxification
Evidence in the reference record: computational

Summary (from the reference record of this pathway):
Phytochelatins are oligomers of glutathione that function as metal chelators and are vital for heavy metal detoxification by organisms [PMID 19224399]. They are widely distributed among living organisms including fungi, algae, nematodes and higher plants. Phytochelatins are formed by the action of the enzyme phytochelatin synthase [PMID 21369921]. The enzyme mechanism has been studied in detail and it appears that the substrate is glutathione molecules with blocked thiol groups. Increase in the amount of heavy metals leads to glutathione being blocked, which in turn results in increased phytochelatin synthase activity in the cells [PMID 19067014, 19017114]. In higher plants the phytochelatins are transported to the vacuoles for the sequestering of metal ions away from proteins in the cytosol.
